Betaine biosynthesis via choline pathway in Mesorhizobium kowhaii

Class: Amine and polyamine biosynthesis. Proteins placed by automatic annotation (unreviewed entries).

Sub-pathway: betaine from betaine aldehyde
Step 1 of 1: betaine-aldehyde dehydrogenase (EC 1.2.1.8); choline dehydrogenase (EC 1.1.99.1). Genes: betA (B5V02_37855, A0A2W7BR23)
  betaine aldehyde + NAD(+) + H2O = glycine betaine + NADH + 2 H(+) [RHEA:15305]
  choline + A = betaine aldehyde + AH2 [RHEA:17433]
Step 1 of 1: betaine-aldehyde dehydrogenase (EC 1.2.1.8). Genes: betB (B5V02_37850, A0A2W7DP40)
  betaine aldehyde + NAD(+) + H2O = glycine betaine + NADH + 2 H(+) [RHEA:15305]
  betaine aldehyde + NADP(+) + H2O = glycine betaine + NADPH + 2 H(+) [RHEA:30067]

Not placed at a step:
Other members. Genes: betI (B5V02_37870, A0A2W7CGZ7)
